Organism: Lactuca sativa

Inferred computationally, by protein orthology, from the curated rice pathway; names of forms and residue numbers follow that pathway's proteins.

Steps in order:

Step 1. CDP-DAG synthesis
Reaction: CTP [cytosol] + PA [cytosol] => CDP-DAG [endoplasmic reticulum membrane] + PPi [cytosol]
Catalyst: Homologues of phosphatidate cytidylyltransferase [endoplasmic reticulum membrane], phosphatidate cytidylyltransferase activity (EC 2.7.7.41)
Where:
  PA = phosphatidate(2-)
  CDP-DAG = CDP-diacylglycerol(2-)
  Homologues of phosphatidate cytidylyltransferase = any of gene-LSAT_5X2481, gene-LSAT_7X13481, gene-LSAT_4X62720
Follows, from another pathway: Synthesis of phosphatidic acid
Leads to: step 2
Leads on, in another pathway, to: Synthesis of phosphatidylserine

Step 2. CDP-diacylglycerol+glycerol-3-phosphate-->phosphatidylglycerol phosphate+CMP
Reaction: CDP-DAG [mitochondrial inner membrane] + G3P [mitochondrial matrix] => CMP [mitochondrial matrix] + Phosphatidylglycerol phosphate [mitochondrial inner membrane]
Catalyst: gene-LSAT_1X124280 [mitochondrial inner membrane], CDP-diacylglycerol-glycerol-3-phosphate 3-phosphatidyltransferase activity (EC 2.7.8.5)
Where:
  G3P = sn-glycerol 3-phosphate(2-)
  CMP = cytidine 5'-monophosphate(2-)
Leads to: step 3

Step 3. phosphatidylglycerol-phosphate+H2O-->phosphatidyl-glycerol+phosphate
Reaction: H2O [mitochondrial matrix] + Phosphatidylglycerol phosphate [mitochondrial inner membrane] => Pi [mitochondrial matrix] + L-1-phosphatidyl-glycerol [mitochondrial inner membrane]
Catalyst: Phosphatidylglycerophosphatase (gene-LSAT_8X32020) [mitochondrial matrix], phosphatidylglycerophosphatase activity (EC 3.1.3.27)
Where:
  L-1-phosphatidyl-glycerol = an L-1-phosphatidyl-glycerol
Leads to: step 4

Step 4. phosphatidyl-glycerol+CDP-diacylglycerol-->Cardiolipin+CMP
Reaction: L-1-phosphatidyl-glycerol [mitochondrial inner membrane] + CDP-DAG [mitochondrial inner membrane] => cardiolipin [mitochondrial inner membrane] + CMP [mitochondrial matrix]
Catalyst: Homologues of cardiolipin synthase [mitochondrial inner membrane], cardiolipin synthase activity (EC 2.7.8)
Where:
  Homologues of cardiolipin synthase = any of gene-LSAT_8X21320, gene-LSAT_2X115321

Genes (7): gene-LSAT_1X124280, gene-LSAT_2X115321, gene-LSAT_4X62720, gene-LSAT_5X2481, gene-LSAT_7X13481, gene-LSAT_8X21320, gene-LSAT_8X32020

Name of the pathway: Cardiolipin biosynthesis
Plant Reactome R-LSA-1119260; GO: cardiolipin biosynthetic process (GO:0032049)

Part of: Fatty acid and lipid metabolism